Clusters of the STRING functional association network
Organism: Neobacillus drentensis
Each line gives the genes, then the name.

GCA_001636415_01317, GCA_001636415_02361, GCA_001636415_02362, GCA_001636415_02363, GCA_001636415_02364, GCA_001636415_02365, GCA_001636415_02366, GCA_001636415_02367, GCA_001636415_02370, GCA_001636415_02371, GCA_001636415_02372, GCA_001636415_03524 -> Mixed, incl. Tryptophan catabolic process, and Tryptophan metabolism
GCA_001636415_02361, GCA_001636415_02362, GCA_001636415_02363, GCA_001636415_02364, GCA_001636415_02365, GCA_001636415_02366, GCA_001636415_02367 -> Mixed, incl. Endoribonuclease L-PSP, and 4-hydroxyphenylacetate 3-hydroxylase N terminal
GCA_001636415_01317, GCA_001636415_02370, GCA_001636415_02371, GCA_001636415_02372, GCA_001636415_03524 -> Tryptophan catabolic process
GCA_001636415_00264, GCA_001636415_00265, GCA_001636415_00266, GCA_001636415_00267, GCA_001636415_00268, GCA_001636415_00345, GCA_001636415_00346, GCA_001636415_00348, GCA_001636415_00349, GCA_001636415_00350, GCA_001636415_00351, GCA_001636415_00352, GCA_001636415_00354, GCA_001636415_00379, GCA_001636415_00562, GCA_001636415_00715, GCA_001636415_00716, GCA_001636415_00722, GCA_001636415_00813, GCA_001636415_00961, GCA_001636415_01160, GCA_001636415_01314, GCA_001636415_01945, GCA_001636415_02384, GCA_001636415_02385, GCA_001636415_02386, GCA_001636415_02387, GCA_001636415_03090, GCA_001636415_03091, GCA_001636415_03092, GCA_001636415_03093, GCA_001636415_03098, GCA_001636415_03099, GCA_001636415_03208, GCA_001636415_03209, GCA_001636415_03210, GCA_001636415_03211, GCA_001636415_03212, GCA_001636415_03213, GCA_001636415_03214, GCA_001636415_03750, GCA_001636415_03751, GCA_001636415_03752, GCA_001636415_03753, GCA_001636415_03793, GCA_001636415_03794, GCA_001636415_03795, GCA_001636415_03938, GCA_001636415_03962, GCA_001636415_04165, GCA_001636415_04579, GCA_001636415_04580, GCA_001636415_04666, GCA_001636415_04932, GCA_001636415_04933, GCA_001636415_04934, GCA_001636415_04935, GCA_001636415_05011, GCA_001636415_05024, GCA_001636415_05123 -> Mixed, incl. Anaerobic respiration, and Metal cluster binding
GCA_001636415_00264, GCA_001636415_00265, GCA_001636415_00266, GCA_001636415_00267, GCA_001636415_00268, GCA_001636415_00345, GCA_001636415_00346, GCA_001636415_00348, GCA_001636415_00349, GCA_001636415_00350, GCA_001636415_00351, GCA_001636415_00352, GCA_001636415_00354, GCA_001636415_00379, GCA_001636415_00715, GCA_001636415_00716, GCA_001636415_00722, GCA_001636415_01160, GCA_001636415_01314, GCA_001636415_03090, GCA_001636415_03091, GCA_001636415_03092, GCA_001636415_03093, GCA_001636415_03208, GCA_001636415_03209, GCA_001636415_03210, GCA_001636415_03211, GCA_001636415_03212, GCA_001636415_03213, GCA_001636415_03214, GCA_001636415_03750, GCA_001636415_03751, GCA_001636415_03752, GCA_001636415_03753, GCA_001636415_03793, GCA_001636415_03794, GCA_001636415_03795, GCA_001636415_03962, GCA_001636415_04579, GCA_001636415_04580, GCA_001636415_04666, GCA_001636415_04932, GCA_001636415_04933, GCA_001636415_04934, GCA_001636415_04935, GCA_001636415_05011 -> Mixed, incl. Anaerobic respiration, and Nitrate assimilation
GCA_001636415_00264, GCA_001636415_00265, GCA_001636415_00266, GCA_001636415_00267, GCA_001636415_00268, GCA_001636415_00345, GCA_001636415_00346, GCA_001636415_00348, GCA_001636415_00349, GCA_001636415_00350, GCA_001636415_00351, GCA_001636415_00352, GCA_001636415_00354, GCA_001636415_03208, GCA_001636415_03209, GCA_001636415_03210, GCA_001636415_03211, GCA_001636415_03212, GCA_001636415_03213, GCA_001636415_03214, GCA_001636415_03752, GCA_001636415_03753, GCA_001636415_03793, GCA_001636415_03794, GCA_001636415_03795 -> Mixed, incl. Molybdopterin oxidoreductase, and 4Fe-4S binding domain
GCA_001636415_00264, GCA_001636415_00265, GCA_001636415_00266, GCA_001636415_00267, GCA_001636415_00268, GCA_001636415_00345, GCA_001636415_00346, GCA_001636415_00348, GCA_001636415_00349, GCA_001636415_00350, GCA_001636415_00351, GCA_001636415_00352, GCA_001636415_00354, GCA_001636415_03752, GCA_001636415_03753, GCA_001636415_03793, GCA_001636415_03794, GCA_001636415_03795 -> Mixed, incl. Molybdopterin oxidoreductase, and Peptide binding
GCA_001636415_00264, GCA_001636415_00265, GCA_001636415_00266, GCA_001636415_00267, GCA_001636415_00268, GCA_001636415_00345, GCA_001636415_00346, GCA_001636415_00352, GCA_001636415_03752, GCA_001636415_03753 -> Mixed, incl. Molybdopterin oxidoreductase, and Formate dehydrogenase (NAD+) activity
GCA_001636415_00264, GCA_001636415_00265, GCA_001636415_00266, GCA_001636415_00267, GCA_001636415_00268 -> Formate dehydrogenase (NAD+) activity, and TAT (twin-arginine translocation) pathway signal sequence
GCA_001636415_00345, GCA_001636415_00346, GCA_001636415_00352, GCA_001636415_03752, GCA_001636415_03753 -> Molybdopterin oxidoreductase, and 4Fe-4S binding domain
GCA_001636415_00348, GCA_001636415_00349, GCA_001636415_00350, GCA_001636415_00351, GCA_001636415_00354 -> Mixed, incl. DMSO reductase anchor subunit (DmsC), and 4Fe-4S binding domain
GCA_001636415_03208, GCA_001636415_03209, GCA_001636415_03210, GCA_001636415_03211, GCA_001636415_03212 -> Mixed, incl. DMSO reductase anchor subunit (DmsC), and TAT (twin-arginine translocation) pathway signal sequence
GCA_001636415_00715, GCA_001636415_00716, GCA_001636415_00722, GCA_001636415_01314, GCA_001636415_03090, GCA_001636415_03091, GCA_001636415_03092, GCA_001636415_03093, GCA_001636415_03750, GCA_001636415_03751, GCA_001636415_03962, GCA_001636415_04579, GCA_001636415_04580, GCA_001636415_04932, GCA_001636415_04933, GCA_001636415_04934, GCA_001636415_04935 -> Mixed, incl. Nitrate assimilation, and NapC/NirT cytochrome c family, N-terminal region
GCA_001636415_00715, GCA_001636415_00716, GCA_001636415_00722, GCA_001636415_03090, GCA_001636415_03091, GCA_001636415_03092, GCA_001636415_03093, GCA_001636415_03750, GCA_001636415_03751, GCA_001636415_03962 -> Nitrate assimilation, and Response to hydrogen peroxide
GCA_001636415_03090, GCA_001636415_03091, GCA_001636415_03092, GCA_001636415_03093, GCA_001636415_03751 -> Nitrate assimilation
GCA_001636415_01314, GCA_001636415_04579, GCA_001636415_04580, GCA_001636415_04934, GCA_001636415_04935 -> NapC/NirT cytochrome c family, N-terminal region, and 4Fe-4S binding domain
GCA_001636415_00562, GCA_001636415_00813, GCA_001636415_00961, GCA_001636415_01945, GCA_001636415_02384, GCA_001636415_02385, GCA_001636415_02386, GCA_001636415_02387, GCA_001636415_03098, GCA_001636415_03099, GCA_001636415_03938, GCA_001636415_04165, GCA_001636415_05024, GCA_001636415_05123 -> Mixed, incl. Sulfate assimilation, and FAD binding domain
GCA_001636415_02384, GCA_001636415_02385, GCA_001636415_02386, GCA_001636415_03098, GCA_001636415_03099 -> Sulfate assimilation
GCA_001636415_01945, GCA_001636415_03938, GCA_001636415_04165, GCA_001636415_05024, GCA_001636415_05123 -> Cytochrome c, and Protein repair
GCA_001636415_01301, GCA_001636415_01303, GCA_001636415_01305, GCA_001636415_01306, GCA_001636415_01307 -> Mixed, incl. Nitrogen metabolism, and Methane metabolism
GCA_001636415_00255, GCA_001636415_00258, GCA_001636415_00259, GCA_001636415_00260, GCA_001636415_00261, GCA_001636415_00262, GCA_001636415_00263, GCA_001636415_00269, GCA_001636415_00655, GCA_001636415_01696, GCA_001636415_01698, GCA_001636415_01699, GCA_001636415_01714, GCA_001636415_01716, GCA_001636415_01717, GCA_001636415_04502, GCA_001636415_04812, GCA_001636415_04813, GCA_001636415_04814 -> Prosthetic group metabolic process, and PBP superfamily domain
GCA_001636415_00258, GCA_001636415_00259, GCA_001636415_00260, GCA_001636415_00261, GCA_001636415_00263, GCA_001636415_00269, GCA_001636415_00655, GCA_001636415_01714, GCA_001636415_01716, GCA_001636415_01717, GCA_001636415_04502 -> Molybdenum cofactor biosynthesis, and ThiS family
GCA_001636415_00655, GCA_001636415_01714, GCA_001636415_01716, GCA_001636415_01717, GCA_001636415_04502 -> Molybdenum cofactor biosynthesis
GCA_001636415_00262, GCA_001636415_01698, GCA_001636415_04812, GCA_001636415_04813, GCA_001636415_04814 -> Mixed, incl. Molybdopterin molybdotransferase activity, and PBP superfamily domain
GCA_001636415_00274, GCA_001636415_01304, GCA_001636415_01325, GCA_001636415_01612, GCA_001636415_01777, GCA_001636415_01779, GCA_001636415_01780, GCA_001636415_01949, GCA_001636415_01950, GCA_001636415_01952, GCA_001636415_01953, GCA_001636415_01954, GCA_001636415_02101, GCA_001636415_02117, GCA_001636415_02118, GCA_001636415_02309, GCA_001636415_02310, GCA_001636415_02311, GCA_001636415_02312, GCA_001636415_03349, GCA_001636415_03350, GCA_001636415_03351, GCA_001636415_03352, GCA_001636415_03353, GCA_001636415_03389, GCA_001636415_03943, GCA_001636415_03944, GCA_001636415_03951, GCA_001636415_03993, GCA_001636415_03994, GCA_001636415_03995, GCA_001636415_04252, GCA_001636415_04904, GCA_001636415_04905, GCA_001636415_04924 -> Cytochrome-c oxidase activity, and Oxidative phosphorylation
GCA_001636415_00274, GCA_001636415_01304, GCA_001636415_01325, GCA_001636415_01612, GCA_001636415_01777, GCA_001636415_01779, GCA_001636415_01780, GCA_001636415_01949, GCA_001636415_01950, GCA_001636415_01952, GCA_001636415_01953, GCA_001636415_01954, GCA_001636415_02101, GCA_001636415_02117, GCA_001636415_02118, GCA_001636415_02309, GCA_001636415_02310, GCA_001636415_02311, GCA_001636415_02312, GCA_001636415_03389, GCA_001636415_03943, GCA_001636415_03944, GCA_001636415_03951, GCA_001636415_03993, GCA_001636415_03994, GCA_001636415_03995, GCA_001636415_04252, GCA_001636415_04904, GCA_001636415_04905, GCA_001636415_04924 -> Oxidative phosphorylation
GCA_001636415_01304, GCA_001636415_01777, GCA_001636415_01779, GCA_001636415_01780, GCA_001636415_01949, GCA_001636415_01950, GCA_001636415_01952, GCA_001636415_01953, GCA_001636415_01954, GCA_001636415_02101, GCA_001636415_02117, GCA_001636415_02118, GCA_001636415_02309, GCA_001636415_02310, GCA_001636415_02311, GCA_001636415_02312, GCA_001636415_03389, GCA_001636415_03943, GCA_001636415_03944, GCA_001636415_03993, GCA_001636415_03994, GCA_001636415_03995 -> Mixed, incl. Cytochrome-c oxidase activity, and Peptidase M16 inactive domain
GCA_001636415_01304, GCA_001636415_01949, GCA_001636415_01950, GCA_001636415_02101, GCA_001636415_02117, GCA_001636415_02118, GCA_001636415_03389, GCA_001636415_03943, GCA_001636415_03944, GCA_001636415_03993, GCA_001636415_03994, GCA_001636415_03995 -> Mixed, incl. Peptidase M16 inactive domain, and Heme a metabolic process
GCA_001636415_03389, GCA_001636415_03943, GCA_001636415_03944, GCA_001636415_03993, GCA_001636415_03994, GCA_001636415_03995 -> Mixed, incl. Heme a metabolic process, and Cytochrome C oxidase, cbb3-type, subunit III
GCA_001636415_01777, GCA_001636415_01779, GCA_001636415_01780, GCA_001636415_01952, GCA_001636415_01953, GCA_001636415_01954 -> Cytochrome-c oxidase activity
GCA_001636415_00274, GCA_001636415_01612, GCA_001636415_03951, GCA_001636415_04904, GCA_001636415_04905, GCA_001636415_04924 -> Mixed, incl. Cytochrome complex, and Cytochrome bd terminal oxidase subunit II
GCA_001636415_03349, GCA_001636415_03350, GCA_001636415_03351, GCA_001636415_03352, GCA_001636415_03353 -> Mixed, incl. SCO1/SenC, and Formate transport
GCA_001636415_00178, GCA_001636415_00179, GCA_001636415_00180, GCA_001636415_00181, GCA_001636415_00182, GCA_001636415_00183, GCA_001636415_00184, GCA_001636415_00185, GCA_001636415_00186, GCA_001636415_00187, GCA_001636415_00188, GCA_001636415_00411, GCA_001636415_00412, GCA_001636415_01302, GCA_001636415_01951, GCA_001636415_02566, GCA_001636415_02870, GCA_001636415_02932, GCA_001636415_03073, GCA_001636415_03121, GCA_001636415_03207, GCA_001636415_03468, GCA_001636415_03792, GCA_001636415_04212, GCA_001636415_05149, GCA_001636415_05150 -> Mixed, incl. NADH dehydrogenase (quinone) activity, and 4Fe-4S dicluster domain
GCA_001636415_00178, GCA_001636415_00179, GCA_001636415_00180, GCA_001636415_00181, GCA_001636415_00182, GCA_001636415_00183, GCA_001636415_00184, GCA_001636415_00186, GCA_001636415_00187, GCA_001636415_00188, GCA_001636415_00411, GCA_001636415_00412, GCA_001636415_01302, GCA_001636415_01951, GCA_001636415_02566, GCA_001636415_03073, GCA_001636415_03207, GCA_001636415_03468, GCA_001636415_03792, GCA_001636415_05149, GCA_001636415_05150 -> NADH dehydrogenase (quinone) activity, and 4Fe-4S dicluster domain
GCA_001636415_00178, GCA_001636415_00179, GCA_001636415_00180, GCA_001636415_00181, GCA_001636415_00182, GCA_001636415_00184, GCA_001636415_00186, GCA_001636415_00187, GCA_001636415_00188 -> Quinone binding
GCA_001636415_00411, GCA_001636415_01951, GCA_001636415_02566, GCA_001636415_03468, GCA_001636415_03792 -> Mixed, incl. Thymidylate kinase, and Cytochrome C oxidase subunit II, transmembrane domain
GCA_001636415_00033, GCA_001636415_00034, GCA_001636415_00035, GCA_001636415_00036, GCA_001636415_00037, GCA_001636415_00038, GCA_001636415_00039, GCA_001636415_00040, GCA_001636415_00666, GCA_001636415_00667, GCA_001636415_00668, GCA_001636415_00669, GCA_001636415_02909, GCA_001636415_03514, GCA_001636415_04604 -> Antiporter activity, and Carbonate dehydratase activity
GCA_001636415_00034, GCA_001636415_00036, GCA_001636415_00038, GCA_001636415_00039, GCA_001636415_00040 -> Cation:cation antiporter activity, and NADH-ubiquinone/plastoquinone oxidoreductase chain 4L
GCA_001636415_00666, GCA_001636415_00667, GCA_001636415_00668, GCA_001636415_00669, GCA_001636415_02909, GCA_001636415_03514, GCA_001636415_04604 -> Mixed, incl. Carbonate dehydratase activity, and Bacterial transferase hexapeptide (six repeats)
GCA_001636415_00275, GCA_001636415_00276, GCA_001636415_00277, GCA_001636415_00278, GCA_001636415_00279, GCA_001636415_00280, GCA_001636415_00559, GCA_001636415_01712, GCA_001636415_01715, GCA_001636415_01781, GCA_001636415_01782, GCA_001636415_01822, GCA_001636415_01823, GCA_001636415_01824, GCA_001636415_01882, GCA_001636415_02424, GCA_001636415_02425, GCA_001636415_02426, GCA_001636415_02427, GCA_001636415_02428, GCA_001636415_03387, GCA_001636415_03946, GCA_001636415_03947, GCA_001636415_03949, GCA_001636415_03950, GCA_001636415_04307, GCA_001636415_04974 -> Mixed, incl. Response to nitrosative stress, and Uncharacterized conserved protein (DUF2249)
